EMBL GEMs Flavobacterium indicum GPTSA100 9 DSM 17447: Inorganic Ion Transport and Metabolism
Organism: Flavobacterium indicum GPTSA100 9 DSM 17447
21 reactions and 10 genes.
The model file names no subsystems; reactions are grouped by the subsystem or pathway that their identifiers have in BiGG, VMH, KEGG or MetaCyc, so a group may be only a fragment of its pathway.

1. Arsenate reductase (ASR), EC 1.20.4.1
   Arsenate + 2 Reduced glutathione → Arsenite + Oxidized glutathione + H2O  (cytosol)
   Genes: WP_014388193.1

2. Cadmium (+2) transport in via permease (no H+) (CD2tpp)
   Cadmium [periplasm] → Cadmium [cytosol]
   Genes: WP_014389623.1

3. Chloride transport out via proton antiport (2:1) (periplasm) (CLt3_2pp)
   H+ [cytosol] + 2 Chloride [periplasm] → 2 Chloride [cytosol] + H+ [periplasm]
   Genes: WP_014388112.1 or WP_014388572.1

4. Cobalt transport in via permease (no H+) (COBALT2tpp)
   Co2+ [periplasm] → Co2+ [cytosol]
   Genes: WP_014389623.1

5. Copper transport in via permease (no H+) (CU2tpp)
   Cu2+ [periplasm] → Cu2+ [cytosol]
   Genes: WP_014389623.1

6. Iron (II) transport via ABC system (periplasm) (FE2abcpp)
   ATP [cytosol] + H2O [cytosol] + Fe2+ [periplasm] → ADP [cytosol] + Fe2+ [cytosol] + H+ [cytosol] + Phosphate [cytosol]
   Genes: WP_014389266.1

7. Iron (+2) transport in via permease (no H+) (FE2tpp)
   Fe2+ [periplasm] → Fe2+ [cytosol]
   Genes: WP_014389623.1

8. Fe-enterobactin transport via ABC system (periplasm) (FEENTERabcpp), EC 3.6.3.34
   ATP [cytosol] + H2O [cytosol] + Fe-enterobactin [periplasm] → ADP [cytosol] + Fe-enterobactin [cytosol] + H+ [cytosol] + Phosphate [cytosol]

9. Fe-enterobactin reduction (Fe(III)-unloading) (FEENTERR1)
   Flavin adenine dinucleotide reduced + 2 Fe-enterobactin → 2 Enterochelin + Flavin adenine dinucleotide oxidized + 2 Fe2+ + 2 H+  (cytosol)

10. Glycosyl transferase (ENTERGLCT1)
   Enterochelin + UDPglucose → H+ + UDP + Enterobactin monoglycosylated  (cytosol)

11. Glycosyl transferase (ENTERGLCT2)
   UDPglucose + Enterobactin monoglycosylated → H+ + UDP + Salmochelin-S4  (cytosol)

12. Potassium transport in via proton symport (periplasm) (Kt2pp)
   H+ [periplasm] + Potassium [periplasm] → H+ [cytosol] + Potassium [cytosol]
   Genes: WP_014388157.1

13. Manganese transport in via permease (no H+) (MN2tpp)
   Mn2+ [periplasm] → Mn2+ [cytosol]
   Genes: WP_014389623.1

14. Sodium proton antiporter (H:NA is 2) (periplasm) (NAt3_2pp)
   Sodium [cytosol] + 2 H+ [periplasm] → 2 H+ [cytosol] + Sodium [periplasm]
   Genes: WP_014388419.1

15. Sodium transport out via proton antiport (cytoplasm to periplasm) (NAt3pp)
   Sodium [cytosol] + H+ [periplasm] → H+ [cytosol] + Sodium [periplasm]
   Genes: WP_014388796.1

16. Ammonia reversible transport (periplasm) (NH4tpp)
   Ammonium [periplasm] ⇌ Ammonium [cytosol]
   Genes: WP_014388368.1 (can also be spontaneous)

17. Nitrate transport in via nitrite antiport (periplasm) (NO3t7pp)
   Nitrite [cytosol] + Nitrate [periplasm] → Nitrate [cytosol] + Nitrite [periplasm]

18. Phosphate reversible transport via symport (periplasm) (PIt2rpp)
   H+ [periplasm] + Phosphate [periplasm] ⇌ H+ [cytosol] + Phosphate [cytosol]
   Genes: WP_014388203.1

19. Salmochelin S4 transport secretion periplasm (SALCHS4tex)
   H+ [periplasm] + Salmochelin-S4 [periplasm] → H+ [cytosol] + Salmochelin-S4 [extracellular space]

20. Sulfate transport in via proton symport (periplasm to cytoplasm) (SO4t2pp)
   H+ [periplasm] + Sulfate [periplasm] → H+ [cytosol] + Sulfate [cytosol]

21. Zinc transport in via permease (no H+) (ZN2tpp)
   Zinc [periplasm] → Zinc [cytosol]
   Genes: WP_014389623.1